Organism: Bacteroides stercoris. Proteins placed by automatic annotation (unreviewed entries).

Member: preQ1 synthase (EC 1.7.1.13). Genes: queF (AA415_02548, A0A108T4G8)
  7-aminomethyl-7-carbaguanine + 2 NADP(+) = 7-cyano-7-carbaguanine + 2 NADPH + 3 H(+) [RHEA:13409]
Member: tRNA-guanosine(34) preQ1 transglycosylase (EC 2.4.2.29). Genes: tgt (AA415_02695, A0A108T4B3)
  7-aminomethyl-7-carbaguanine + guanosine(34) in tRNA = 7-aminomethyl-7-carbaguanosine(34) in tRNA + guanine [RHEA:24104]
Member: S-adenosylmethionine:tRNA ribosyltransferase-isomerase (EC 2.4.99.17). Genes: queA_2 (AA415_02176, A0A108T6N6), queA_1 (AA415_01936, A0A108T7Y6)
  7-aminomethyl-7-carbaguanosine(34) in tRNA + S-adenosyl-L-methionine = epoxyqueuosine(34) in tRNA + adenine + L-methionine + 2 H(+) [RHEA:32155]
Member: epoxyqueuosine reductase (EC 1.17.99.6). Genes: queH (AA415_01052, A0A108T9U6)
  epoxyqueuosine(34) in tRNA + AH2 = queuosine(34) in tRNA + A + H2O [RHEA:32159]

Pathway: tRNA-queuosine biosynthesis (trna modification) in Bacteroides stercoris.
